Lactococcus lactis 1064-C11: enzymatic reactions outside pathways, EC 3.4

Source: Lactococcus_lactis_1064_C11_PGDB

Reactions:
- a protein + 2 H2O + ATP => 2 peptide + ADP + phosphate + 3 H+ (EC 3.4.24; RXN-21299)
   enzyme: ATP-dependent zinc metalloprotease FtsH, encoded by ftsH (PPHIGDPK_01309)
- a Xaa-Pro dipeptidyl-peptidase substrate + H2O => a dipeptide with a C-terminal L-proline + a peptide (EC 3.4.14.11; 3.4.14.11-RXN)
   enzyme: Xaa-Pro dipeptidyl-peptidase, encoded by pepX (PPHIGDPK_01696)
- H2O + repressor LexA => cleaved repressor LexA (EC 3.4.21.88; 3.4.21.88-RXN)
   enzyme: LexA repressor, encoded by lexA (PPHIGDPK_01778)
- H2O + a protein => 2 peptide + 2 H+ (EC 3.4.21.107; 3.4.21.107-RXN)
   enzyme: Serine protease Do-like HtrA, encoded by htrA (PPHIGDPK_01837)
- a mature peptidoglycan with D,D cross-links (meso-diaminopimelate containing) + H2O => a peptidoglycan internal segment with (L-alanyl-γ-D-glutamyl-meso-2,6-diaminopimeloyl-D-alanine) tetrapeptide + a mature peptidoglycan (with L-alanyl-γ-D-glutamyl-meso-2,6-diaminopimeloyl-D-alanine tetrapeptide) (EC 3.4; RXN0-3461)
   enzyme: Murein DD-endopeptidase MepM, encoded by mepM (PPHIGDPK_01724)
- an N-terminal-L-methionyl-glycyl-[protein] + H2O => an N-terminal glycyl-[protein] + L-methionine (EC 3.4.11.18; RXN-17875)
   enzyme: Methionine aminopeptidase 1, encoded by map (PPHIGDPK_00514)
- an N-terminal-L-methionyl-L-valyl-[protein] + H2O => an N-terminal L-valyl-[protein] + L-methionine (EC 3.4.11.18; RXN-17878)
   enzyme: Methionine aminopeptidase 1, encoded by map (PPHIGDPK_00514)
- an N-terminal-L-methionyl-L-cysteinyl-[protein] + H2O => an N-terminal L-cysteinyl-[protein] + L-methionine (EC 3.4.11.18; RXN-17874)
   enzyme: Methionine aminopeptidase 1, encoded by map (PPHIGDPK_00514)
- an N-terminal-L-methionyl-L-threonyl-[protein] + H2O => an N-terminal L-threonyl-[protein] + L-methionine (EC 3.4.11.18; RXN-17877)
   enzyme: Methionine aminopeptidase 1, encoded by map (PPHIGDPK_00514)
- an N-terminal-L-methionyl-L-alanyl-[protein] + H2O => an N-terminal L-alanyl-[protein] + L-methionine (EC 3.4.11.18; RXN-17873)
   enzyme: Methionine aminopeptidase 1, encoded by map (PPHIGDPK_00514)
- a peptide with an N-terminal L-methionine + H2O => L-methionine + a peptide (EC 3.4.11.18; 3.4.11.18-RXN)
   enzyme: Methionine aminopeptidase 1, encoded by map (PPHIGDPK_00514)
- an N-terminal-L-methionyl-L-seryl-[protein] + H2O => an N-terminal L-seryl-[protein] + L-methionine (EC 3.4.11.18; RXN-17876)
   enzyme: Methionine aminopeptidase 1, encoded by map (PPHIGDPK_00514)
- a protein + H2O => 2 peptide + 2 H+ (EC 3.4.24.38; 3.4.24.38-RXN)
   enzyme: Autolysin, encoded by PPHIGDPK_00845
- H2O + a protein => 2 peptide + 2 H+ (EC 3.4.24.11; 3.4.24.11-RXN)
   enzyme: Neutral endopeptidase, encoded by pepO_1 (PPHIGDPK_00077), pepO_2 (PPHIGDPK_00833), pepO_3 (PPHIGDPK_02132)
   enzyme: putative endopeptidase, encoded by PPHIGDPK_00328
- a protein + ATP + 2 H2O => 2 peptide + ADP + phosphate + 3 H+ (EC 3.4.21.92; 3.4.21.92-RXN)
   enzyme: ATP-dependent Clp protease ATP-binding subunit ClpX, encoded by clpX (PPHIGDPK_00172)
   enzyme: ATP-dependent Clp protease proteolytic subunit, encoded by clpP (PPHIGDPK_00559)
- a tripeptide + H2O => a proteinogenic amino acid + a dipeptide (EC 3.4.11.4; 3.4.11.4-RXN)
   enzyme: Peptidase T, encoded by pepT (PPHIGDPK_00085)
- bleomycin B2 + H2O => deamido-bleomycin B2 + ammonium (EC 3.4.22.40; RXN-21219)
   enzyme: Aminopeptidase C, encoded by pepC (PPHIGDPK_02352)
- bleomycin A2 + H2O => deamido-bleomycin A2 + ammonium (EC 3.4.22.40; RXN-21220)
   enzyme: Aminopeptidase C, encoded by pepC (PPHIGDPK_02352)
- a bleomycin + H2O => a deamido-bleomycin + ammonium (EC 3.4.22.40; 3.4.22.40-RXN)
   enzyme: Aminopeptidase C, encoded by pepC (PPHIGDPK_02352)
- a dipeptide with a C-terminal L-proline + H2O => a proteinogenic amino acid + L-proline (EC 3.4.13.9; 3.4.13.9-RXN)
   enzyme: Xaa-Pro dipeptidase, encoded by pepQ (PPHIGDPK_00446)
- a [protein] with an N-terminal L-glutamate + H2O => L-glutamate + a peptide (EC 3.4.11.7; 3.4.11.7-RXN)
   enzyme: Glutamyl aminopeptidase, encoded by pepA (PPHIGDPK_00953)
- γ-L-glutamyl-(S)-methyl-L-cysteine + H2O <=> L-glutamate + S-methyl-L-cysteine (EC 3.4.11.7; RXN-16201)
   enzyme: Glutamyl aminopeptidase, encoded by pepA (PPHIGDPK_00953)
- γ-L-glutamyl-[(S)-allyl]-L-cysteine + H2O => L-glutamate + S-allyl-L-cysteine (EC 3.4.11.7; RXN-16194)
   enzyme: Glutamyl aminopeptidase, encoded by pepA (PPHIGDPK_00953)
- γ-L-glutamyl-(S)-trans-1-propenyl-L-cysteine + H2O => L-glutamate + S-trans-1-propenyl-L-cysteine (EC 3.4.11.7; RXN-16190)
   enzyme: Glutamyl aminopeptidase, encoded by pepA (PPHIGDPK_00953)
- a peptide with an N-terminal L-alanine + H2O => L-alanine + a peptide (EC 3.4.11.14, 3.4.11.2; 3.4.11.2-RXN)
   enzyme: Aminopeptidase N, encoded by pepN (PPHIGDPK_01036)
- a protein + H2O => 2 peptide + 2 H+ (EC 3.4.21.96; 3.4.21.96-RXN)
   enzyme: PIII-type proteinase, encoded by prtP (PPHIGDPK_02138)
- H2O + type-1 transmembrane proteins => cleaved type-1 transmembrane proteins (EC 3.4.21.105; 3.4.21.105-RXN)
   enzyme: Rhomboid protease GluP, encoded by gluP (PPHIGDPK_01180)
- a protein + H2O => 2 peptide + 2 H+ (EC 3.4.21.53; 3.4.21.53-RXN)
   enzyme: Lon protease 1, encoded by lon1 (PPHIGDPK_00739)
- an aminopeptidase substrate + H2O => a peptide + a proteinogenic amino acid + 2 H+ (EC 3.4.11; RXN0-5052)
   enzyme: Aminopeptidase YpdF, encoded by ypdF (PPHIGDPK_02105)
- a peptide with a leader sequence + H2O => a peptide + a leader sequence (EC 3.4.21.89; 3.4.21.89-RXN)
   enzyme: Signal peptidase I T, encoded by sipT (PPHIGDPK_01858)
